Cysteine and methionine metabolism - Corynebacterium faecale
KEGG pathway cfac00270
Organism: Corynebacterium faecale (Prokaryotes > Bacteria > Actinomycetota > Corynebacterium)
The steps and any description are KEGG's general ones. This genome's genes are matched to them by orthology.
Class: Metabolism > Amino acid metabolism

Cysteine and methionine are sulfur-containing amino acids. Cysteine is synthesized from serine through different pathways in different organism groups. In bacteria and plants, cysteine is converted from serine (via acetylserine) by transfer of hydrogen sulfide. In animals, methionine-derived homocysteine is used as sulfur source and its condensation product with serine (cystathionine) is converted to cysteine. Cysteine is metabolized to pyruvate in multiple routes. Methionine is an essential amino acid, which animals cannot synthesize. In bacteria and plants, methionine is synthesized from aspartate. S-Adenosylmethionine (SAM), synthesized from methionine and ATP, is a methyl group donor in many important transfer reactions including DNA methylation for regulation of gene expression. SAM may also be used to regenerate methionine in the methionine salvage pathway.

Methionine biosynthesis, aspartate => homoserine => methionine (module M00017, complete in this genome):
Step 1: L-Aspartate => 4-Phospho-L-aspartate. ATP + L-Aspartate <=> ADP + 4-Phospho-L-aspartate (R00480, EC 2.7.2.4). Catalysed by aspartate kinase: lysC (CFAEC_01070).
Step 2: 4-Phospho-L-aspartate => L-Aspartate 4-semialdehyde. L-Aspartate 4-semialdehyde + Orthophosphate + NADP+ <=> 4-Phospho-L-aspartate + NADPH + H+ (R02291, EC 1.2.1.11). Catalysed by aspartate-semialdehyde dehydrogenase: asd (CFAEC_01075).
Step 3: L-Aspartate 4-semialdehyde <=> L-Homoserine. L-Homoserine + NAD+ <=> L-Aspartate 4-semialdehyde + NADH + H+ (R01773, EC 1.1.1.3). Catalysed by homoserine dehydrogenase: hom (CFAEC_05695). Alternatively: L-Homoserine + NADP+ <=> L-Aspartate 4-semialdehyde + NADPH + H+ (R01775, EC 1.1.1.3). Catalysed by homoserine dehydrogenase: hom.
Step 4: L-Homoserine <=> O-Succinyl-L-homoserine. Succinyl-CoA + L-Homoserine <=> CoA + O-Succinyl-L-homoserine (R01777, EC 2.3.1.46). Catalysed by homoserine O-acetyltransferase/O-succinyltransferase: metX (CFAEC_02875).
Step 5: O-Succinyl-L-homoserine => L-Cystathionine. O-Succinyl-L-homoserine + L-Cysteine <=> L-Cystathionine + Succinate (R03260, EC 2.5.1.48). Catalysed by cystathionine gamma-synthase: metB (CFAEC_10710).
Step 6: From the product of step 3: L-Homoserine => O-Phospho-L-homoserine. ATP + L-Homoserine <=> ADP + O-Phospho-L-homoserine (R01771, EC 2.7.1.39). Catalysed by homoserine kinase: thrB (CFAEC_05700).
Step 7: O-Phospho-L-homoserine => L-Cystathionine. Reaction R13363. No gene is listed for this step.
Step 8: L-Cystathionine => L-Homocysteine. L-Cystathionine + H2O <=> L-Homocysteine + Ammonia + Pyruvate (R01286, EC 4.4.1.13). Catalysed by cysteine-S-conjugate beta-lyase: patB (CFAEC_10170).
Step 9: L-Homocysteine => L-Methionine. 5-Methyltetrahydrofolate + L-Homocysteine <=> Tetrahydrofolate + L-Methionine (R00946, EC 2.1.1.13). Catalysed by 5-methyltetrahydrofolate--homocysteine methyltransferase: metH (CFAEC_07275). Alternatively: 5-Methyltetrahydropteroyltri-L-glutamate + L-Homocysteine <=> Tetrahydropteroyltri-L-glutamate + L-Methionine (R04405, EC 2.1.1.14). Catalysed by 5-methyltetrahydropteroyltriglutamate--homocysteine methyltransferase: metE (CFAEC_05480).

Cysteine biosynthesis, serine => cysteine (module M00021, complete in this genome):
Step 1: L-Serine <=> O-Acetyl-L-serine. L-Serine + Acetyl-CoA <=> O-Acetyl-L-serine + CoA (R00586, EC 2.3.1.30). Catalysed by serine O-acetyltransferase: cysE1 (CFAEC_05140), cysE2 (CFAEC_11175).
Step 2: O-Acetyl-L-serine + Hydrogen sulfide => L-Cysteine. O-Acetyl-L-serine + Hydrogen sulfide <=> L-Cysteine + Acetate (R00897, EC 2.5.1.47). Catalysed by cysteine synthase: cysK1 (CFAEC_11170).

Methionine degradation (module M00035, partly present):
Step 1: L-Methionine => S-Adenosyl-L-methionine. Orthophosphate + Diphosphate + S-Adenosyl-L-methionine <=> ATP + L-Methionine + H2O (R00177, EC 2.5.1.6). Catalysed by S-adenosylmethionine synthetase: metK (CFAEC_07670).
Step 2: S-Adenosyl-L-methionine => S-Adenosyl-L-homocysteine. Reaction R04858. No gene is listed for this step.
Step 3: S-Adenosyl-L-homocysteine => L-Homocysteine. S-Adenosyl-L-homocysteine + H2O <=> Adenosine + L-Homocysteine (R00192, EC 3.13.2.1). Catalysed by adenosylhomocysteinase: ahcY (CFAEC_03245).
Step 4: L-Serine + L-Homocysteine => L-Cystathionine. Reaction R01290. No gene is listed for this step.

Further reactions:
* S-Adenosylmethioninamine => 5'-Methylthioadenosine. S-Adenosylmethioninamine + Putrescine <=> 5'-Methylthioadenosine + Spermidine (R01920, EC 2.5.1.16). Catalysed by spermidine synthase: speE (CFAEC_11750).
* 5'-Methylthioadenosine => 5-Methylthio-D-ribose. 5'-Methylthioadenosine + H2O <=> Adenine + 5-Methylthio-D-ribose (R01401, EC 3.2.2.9). Catalysed by adenosylhomocysteine nucleosidase: mtnN (CFAEC_12185).
* 5'-Methylthioadenosine => S-Methyl-5-thio-D-ribose 1-phosphate. 5'-Methylthioadenosine + Orthophosphate <=> Adenine + S-Methyl-5-thio-D-ribose 1-phosphate (R01402, EC 2.4.2.28). Catalysed by purine-nucleoside/S-methyl-5'-thioadenosine phosphorylase / adenosine deaminase: yfiH (CFAEC_09310).
* S-Adenosyl-L-homocysteine => S-Ribosyl-L-homocysteine. S-Adenosyl-L-homocysteine + H2O <=> S-Ribosyl-L-homocysteine + Adenine (R00194, EC 3.2.2.9). Catalysed by adenosylhomocysteine nucleosidase: mtnN.
* Methanethiol => L-Methionine. O-Acetyl-L-homoserine + Methanethiol <=> L-Methionine + Acetate (R00651, EC 2.5.1.49). Catalysed by O-acetylhomoserine (thiol)-lyase: metZ (CFAEC_02880).
* L-Homoserine => O-Acetyl-L-homoserine. Acetyl-CoA + L-Homoserine <=> CoA + O-Acetyl-L-homoserine (R01776, EC 2.3.1.31). Catalysed by homoserine O-acetyltransferase/O-succinyltransferase: metX.
* O-Acetyl-L-homoserine => L-Homocysteine. O-Acetyl-L-homoserine + Hydrogen sulfide <=> L-Homocysteine + Acetate (R01287, EC 2.5.1.49). Catalysed by O-acetylhomoserine (thiol)-lyase: metZ.
* O-Acetyl-L-homoserine => L-Homocysteine. O-Acetyl-L-homoserine + Thiosulfate + Thioredoxin + H+ <=> L-Homocysteine + Sulfite + Thioredoxin disulfide + Acetate (R02026). Catalysed by cystathionine gamma-synthase: metB; O-acetylhomoserine (thiol)-lyase: metZ.
* O-Acetyl-L-homoserine => L-Cystathionine. O-Acetyl-L-homoserine + L-Cysteine <=> L-Cystathionine + Acetate (R03217, EC 2.5.1.48). Catalysed by cystathionine gamma-synthase: metB.
* O-Succinyl-L-homoserine => 2-Oxobutanoate. O-Succinyl-L-homoserine + H2O <=> 2-Oxobutanoate + Succinate + Ammonia (R00999, EC 2.5.1.48). Catalysed by cystathionine gamma-synthase: metB.
* 2-Oxobutanoate <=> (S)-2-Aminobutanoate. (S)-2-Aminobutanoate + 2-Oxoglutarate <=> 2-Oxobutanoate + L-Glutamate (R10991, EC 2.6.1.42). Catalysed by branched-chain amino acid aminotransferase: ilvE (CFAEC_09545).
* O-Succinyl-L-homoserine => L-Homocysteine. O-Succinyl-L-homoserine + Hydrogen sulfide <=> L-Homocysteine + Succinate (R01288, EC 2.5.1.48). Catalysed by cystathionine gamma-synthase: metB.
* L-Cysteine <=> Pyruvate. L-Cysteine + H2O <=> Hydrogen sulfide + Pyruvate + Ammonia (R00782, EC 4.4.1.13). Catalysed by cysteine-S-conjugate beta-lyase: patB.
* Mercaptopyruvate => 3-Mercaptolactate. 3-Mercaptolactate + NAD+ <=> Mercaptopyruvate + NADH + H+ (R03104, EC 1.1.1.27). Catalysed by L-lactate dehydrogenase: ldhA (CFAEC_12830).
* Mercaptopyruvate => Pyruvate. Mercaptopyruvate + Thioredoxin <=> Hydrogen sulfide + Pyruvate + Thioredoxin disulfide (R03105, EC 2.8.1.2). Catalysed by thiosulfate/3-mercaptopyruvate sulfurtransferase: sseA1 (CFAEC_03055), sseA2 (CFAEC_06840), sseA3 (CFAEC_12065).
* L-Cystine => Thiocysteine. L-Cystine + H2O <=> Pyruvate + Ammonia + Thiocysteine (R02408, EC 4.4.1.13). Catalysed by cysteine-S-conjugate beta-lyase: patB.
* O-Phospho-L-serine <=> 3-Phosphonooxypyruvate. O-Phospho-L-serine + 2-Oxoglutarate <=> 3-Phosphonooxypyruvate + L-Glutamate (R04173, EC 2.6.1.52). Catalysed by phosphoserine aminotransferase: serC (CFAEC_03645).
* 3-Phosphonooxypyruvate <=> 3-Phospho-D-glycerate. 3-Phospho-D-glycerate + NAD+ <=> 3-Phosphonooxypyruvate + NADH + H+ (R01513, EC 1.1.1.95). Catalysed by D-3-phosphoglycerate dehydrogenase / 2-oxoglutarate reductase: serA (CFAEC_06160).
* O-Phospho-L-serine => L-Cysteine. O-Phospho-L-serine + Hydrogen sulfide <=> L-Cysteine + Orthophosphate (R07274, EC 2.5.1.47). Catalysed by cysteine synthase: cysK1.
* (2R)-3-Sulfolactate <=> 3-Sulfopyruvate. (2R)-3-Sulfolactate + NAD+ <=> 3-Sulfopyruvate + NADH + H+ (R07136, EC 1.1.1.37). Catalysed by malate dehydrogenase: mdh (CFAEC_10495).

Other genes on the map:
* xecA1 (CFAEC_09210): 2-hydroxypropyl-CoM lyase

Modules complete in this genome:
* Cysteine biosynthesis, serine => cysteine (M00021)
* Methionine biosynthesis, aspartate => homoserine => methionine (M00017)
